Nicotinate and nicotinamide metabolism in unclassified Clostridiales 4 (metagenomic species pangenome msp_0911)
Subsystem of Gut microbiome atlas model msp_0911, a genome-scale metabolic model of unclassified Clostridiales 4 (metagenomic species pangenome msp_0911). It holds 10 reactions.
The model file names no subsystems; reactions are grouped by the subsystem or pathway that their identifiers have in BiGG, VMH, KEGG or MetaCyc, so a group may be only a fragment of its pathway.

1. ATP:NAD+ 2'-phosphotransferase (rxn00077), EC 2.7.1.23
   ATP + NAD => NADP + ADP  (cytosol)

2. ATP:nicotinamide-nucleotide adenylyltransferase (rxn00105), EC 2.7.7.1, 2.7.7.18
   ATP + Nicotinamide ribonucleotide <=> NAD + PPi  (cytosol)

3. L-aspartate oxidase (rxn00338), EC 1.4.3.16
   O2 + L-Aspartate => H2O2 + H+ + Iminoaspartate  (cytosol)

4. 2,3-Dimethylmalate pyruvate-lyase (rxn00987), EC 4.1.3.32
   2,3-Dimethylmalate => Pyruvate + Propionate  (cytosol)

5. N-Ribosylnicotinamide:orthophosphate ribosyltransferase (rxn01646), EC 2.4.2.1
   Phosphate + N-Ribosylnicotinamide <=> Nicotinamide + Ribose 1-phosphate  (cytosol)

6. Nicotinate D-ribonucleoside:orthophosphate ribosyltransferase (rxn01647), EC 2.4.2.1
   Phosphate + Nicotinate D-ribonucleoside <=> Niacin + Ribose 1-phosphate  (cytosol)

7. Nicotinate D-ribonucleotide:pyrophosphate phosphoribosyltransferase (rxn01265), EC 2.4.2.11
   PPi + Nicotinate ribonucleotide <=> H+ + PRPP + Niacin  (cytosol)

8. Nicotinamide-D-ribonucleotide amidohydrolase (rxn01669), EC 3.5.1.42
   H2O + Nicotinamide ribonucleotide => NH3 + Nicotinate ribonucleotide  (cytosol)

9. ATP:nicotinamide-nucleotide adenylyltransferase (rxn02155), EC 2.7.7.1, 2.7.7.18
   ATP + Nicotinate ribonucleotide <=> PPi + Deamido-NAD  (cytosol)

10. Deamido-NAD+:L-glutamine amido-ligase (AMP-forming) (rxn00190), EC 6.3.5.1
   H2O + ATP + L-Glutamine + Deamido-NAD => NAD + PPi + AMP + L-Glutamate  (cytosol)